A KEGG organism pathway
Organism: Limnochorda pilosa (Prokaryotes > Bacteria > other Bacillota > Limnochorda)
Derived from the reference map by orthology, which does not show that the pathway is active here.

Reaction sequence 1:
1. UDP-glucose => UDP-glucuronate. UDP-glucose + H2O + 2 NAD+ <=> UDP-glucuronate + 2 NADH + 2 H+ (R00286, EC 1.1.1.22). Catalysed by UDPglucose 6-dehydrogenase: LIP_2000.
2. UDP-glucuronate <=> UDP-D-galacturonate (R01385, EC 5.1.3.6). Catalysed by UDP-glucuronate 4-epimerase: LIP_1998.

Further reactions:
  L-Ribulose 5-phosphate <=> D-Xylulose 5-phosphate (R05850, EC 5.1.3.4). Catalysed by L-ribulose-5-phosphate 4-epimerase: LIP_2111.
  D-Glucuronolactone <=> D-Glucarate. D-Glucuronolactone + NAD+ + 2 H2O <=> D-Glucarate + NADH + H+ (R02957, EC 1.2.1.3). Catalysed by aldehyde dehydrogenase (NAD+): LIP_0768.
  2,5-Dioxopentanoate <=> 2-Oxoglutarate. 2,5-Dioxopentanoate + NADP+ + H2O <=> 2-Oxoglutarate + NADPH + H+ (R00264, EC 1.2.1.3). Catalysed by aldehyde dehydrogenase (NAD+): LIP_0768.
  D-Galactaro-1,4-lactone <=> 5-Dehydro-4-deoxy-D-glucarate (R10847, EC 5.5.1.27). Catalysed by D-galactarolactone cycloisomerase: LIP_0420, LIP_1982, LIP_0509.

Name of this pathway: Ascorbate and aldarate metabolism - Limnochorda pilosa
KEGG pathway lpil00053
Class: Metabolism > Carbohydrate metabolism

Modules complete in this genome:
  UDP-GlcA/GalA biosynthesis, UDP-Glc => UDP-GlcA => UDP-GalA (M00999)
